Organism: Mus musculus (translated from human by orthology)

Regulation collected from pathway and interaction resources:
Slit1 (Slit homolog 1 protein) activates [this gene product] [CellChatDB, CellPhoneDB, CellTalkDB, Fantom5, HPMR, HPRD, ICELLNET, KEGG, Ramilowski2015, SPIKE, Wang, connectomeDB2020, iTALK; PMID 10102268, 10433822, 14761655, 21600986, 16713569]
Abl1 (Tyrosine-protein kinase ABL1) inhibits (majority of sources) or activates [this gene product] [HPRD, KEGG, PhosphoPoint, PhosphoSite, SIGNOR, SPIKE, dbPTM, iPTMnet; PMID 10892742, 17618275, 20841568]
[this gene product] acts on [this gene product] [HINT, connectomeDB2020; PMID 12504588, 30595454]
Slit3 (Slit homolog 3 protein) activates [this gene product] [CellTalkDB, KEGG, connectomeDB2020; PMID 30288875, 19741192]
Mpig6b (Megakaryocyte and platelet inhibitory receptor G6b) acts on [this gene product] [Cellinker, Wojtowicz2020; PMID 32822567]
Ncam1 activates [this gene product] [CellTalkDB, Fantom5, HPMR, Ramilowski2015, Wang, connectomeDB2020, iTALK; PMID 16226035]
Signalling regulators without a cited paper, each inhibits [this gene product]: Robo3 [KEGG]
Ar (Androgen receptor) regulates transcription of [this gene product] [HTRIdb; PMID 20610535]
E2f4 (Transcription factor E2F4) regulates transcription of [this gene product] [HTRIdb; PMID 17531812]
Foxg1 (Forkhead box protein G1) represses transcription of [this gene product] [Pavlidis2021; PMID 30392794]
Foxp3 (Forkhead box protein P3) regulates transcription of [this gene product] [HTRIdb; PMID 20554955]
Nfia (Nuclear factor 1 A-type) induces transcription of [this gene product] [SIGNOR; PMID 31838646]
Nfix induces transcription of [this gene product] [SIGNOR; PMID 31838646]
Zbtb18 represses transcription of [this gene product] [Pavlidis2021; PMID 30392794]
Binding partners, no direction known: Mapk14 [SPIKE; PMID 20936779]; Robo2 [HPRD, SPIKE; PMID 12504588, 17145710]; Tubb3 [HPRD, SPIKE; PMID 16169070, 17145710]

Target: Robo1
Identifier: G5E843